Organism: Thermoanaerobacterium saccharolyticum JW/SL-YS485. Proteins placed by automatic annotation (unreviewed entries).

Member: UDP-N-acetylglucosamine diphosphorylase (EC 2.7.7.23); glucosamine-1-phosphate N-acetyltransferase (EC 2.3.1.157). Genes: glmU (Tsac_0735, I3VTB2)
  N-acetyl-alpha-D-glucosamine 1-phosphate + UTP + H(+) = UDP-N-acetyl-alpha-D-glucosamine + diphosphate [RHEA:13509]
  alpha-D-glucosamine 1-phosphate + acetyl-CoA = N-acetyl-alpha-D-glucosamine 1-phosphate + CoA + H(+) [RHEA:13725]

Pathway: LPS lipid A biosynthesis (bacterial outer membrane biogenesis) in Thermoanaerobacterium saccharolyticum JW/SL-YS485.
